2692236.3 (emmamglass/ProbioticsAndWomensHealth): Geraniol degradation
Organism: Thalassovita mangrovi
6 reactions and 12 genes.
The model file names no subsystems; reactions are grouped by the subsystem or pathway that their identifiers have in BiGG, VMH, KEGG or MetaCyc, so a group may be only a fragment of its pathway.
The model names genes by KEGG entries, such as tgl:HFZ77_04805. These are probably homologs, not this organism's own genes.

1. 3-Hydroxy-3-(4-Methylpent-3-En-1-Yl)Glutaryl-Coa Acetate-Lyase (7-Methyl-3-Oxooct-6-Enoyl-Coa-Forming), EC 4.1.3.26, 4.1.3.4
   3-Hydroxy-3-(4-methylpent-3-en-1-yl)glutaryl-CoA ⇌ 7-Methyl-3-oxo-6-octenoyl-CoA + Acetate  (cytosol)
   Genes: tgl:HFZ77_04805

2. 7-methyl-3-oxo-6-octenoyl-CoA:acetyl-CoA C-acyltransferase, EC 2.3.1.-, 2.3.1.16
   CoA + 7-Methyl-3-oxo-6-octenoyl-CoA ⇌ 5-Methylhex-4-enoyl-CoA + Acetyl-CoA  (cytosol)
   Genes: rut:FIU92_18315 or paby:Ga0080574_TMP170 or tgl:HFZ77_02770

3. 3-methylcrotonyl-CoA:acetyl-CoA C-acyltransferase, EC 2.3.1.-, 2.3.1.16
   5-Methyl-3-oxo-4-hexenoyl-CoA + CoA ⇌ Acetyl-CoA + Dimethylacryloyl-CoA  (cytosol)
   Genes: rut:FIU92_18315 or paby:Ga0080574_TMP170 or tgl:HFZ77_02770

4. 3-hydroxy-5-methylhex-4-enoyl-CoA hydro-lyase, EC 4.2.1.-, 4.2.1.17
   (2E)-5-Methylhexa-2,4-dienoyl-CoA + H2O ⇌ 3-Hydroxy-5-methylhex-4-enoyl-CoA  (cytosol)
   Genes: paby:Ga0080574_TMP179 or thas:C6Y53_15905 or tgl:HFZ77_06650 or laqu:R2C4_14105 or rsu:NHU_02175 or tgl:HFZ77_17045

5. 3-hydroxy-5-methylhex-4-enoyl-CoA:NAD+ oxidoreductase, EC 1.1.1.35
   NAD + 3-Hydroxy-5-methylhex-4-enoyl-CoA ⇌ 5-Methyl-3-oxo-4-hexenoyl-CoA + NADH + H+  (cytosol)
   Genes: tgl:HFZ77_06650 or tgl:HFZ77_17045

6. geranoyl-CoA:carbon-dioxide ligase (ADP-forming), EC 6.4.1.5
   Geranoyl-CoA + ATP + H2CO3 → Isohexenyl-glutaconyl-CoA + ADP + Phosphate + H+  (cytosol)
   Genes: tgl:HFZ77_00685 or tgl:HFZ77_00690

Genes: tgl:HFZ77_04805, paby:Ga0080574_TMP179, thas:C6Y53_15905, tgl:HFZ77_06650, laqu:R2C4_14105, rsu:NHU_02175, tgl:HFZ77_17045, tgl:HFZ77_00685, tgl:HFZ77_00690, rut:FIU92_18315, paby:Ga0080574_TMP170, tgl:HFZ77_02770